Protein modification > targeting peptide maturation > mitochondrion > preprotein processing peptidase (ICP55)
Oryza sativa Japonica Group, MapMan bin assignment (MapMan store resource 541)

Identifier: 18.11.2.3
Parent bin: Protein modification > targeting peptide maturation > mitochondrion

Genes assigned to this bin (2):
- LOC4328771 (uncharacterized LOC4328771)
- LOC4352534 (intermediate cleaving peptidase 55, mitochondrial)
